# Phytohormone action > cytokinin > perception and signal transduction

Organism: Allium sativum
Source: MapMan bin assignment (PLAZA 5.0)

Phytohormone action > cytokinin > perception and signal transduction > receptor protein (AHK) (2):
- Asa0G00226
- Asa4G00973

Phytohormone action > cytokinin > perception and signal transduction > signal transducer (AHP) (8):
- Asa1G02581
- Asa1G04191
- Asa2G03174
- Asa4G01544
- Asa6G05091
- Asa7G01920
- Asa7G05225
- Asa7G06917

Phytohormone action > cytokinin > perception and signal transduction > signalling pathway activator (CKI1) (1):
- Asa1G03119

Phytohormone action > cytokinin > perception and signal transduction > B-type ARR response activator (13):
- Asa0G01969
- Asa0G03192
- Asa1G04087
- Asa2G00056
- Asa3G01992
- Asa4G03042
- Asa5G01050
- Asa5G02216
- Asa5G06070
- Asa6G01665
- Asa7G03386
- Asa7G05456
- Asa7G07639

Phytohormone action > cytokinin > perception and signal transduction > A-type ARR response negative regulator (7):
- Asa4G04368
- Asa2G02252
- Asa8G04155
- Asa1G03632
- Asa7G05200
- Asa7G05199
- Asa2G05837

Identifier: 11.4.2
Parent bin: Phytohormone action > cytokinin
Child terms with annotated genes: Phytohormone action > cytokinin > perception and signal transduction > receptor protein (AHK) (2); Phytohormone action > cytokinin > perception and signal transduction > signal transducer (AHP) (8); Phytohormone action > cytokinin > perception and signal transduction > signalling pathway activator (CKI1) (1); Phytohormone action > cytokinin > perception and signal transduction > B-type ARR response activator (13); Phytohormone action > cytokinin > perception and signal transduction > A-type ARR response negative regulator (7)
